Lipoprotein biosynthesis (N-acyl transfer) in Hydrogenovibrio marinus

Class: Protein modification. Proteins placed by automatic annotation (unreviewed entries).

Member: apolipoprotein N-acyltransferase (EC 2.3.1.269). Genes: lnt (EI16_09480, A0A066ZRP5)
  N-terminal S-1,2-diacyl-sn-glyceryl-L-cysteinyl-[lipoprotein] + a glycerophospholipid = N-acyl-S-1,2-diacyl-sn-glyceryl-L-cysteinyl-[lipoprotein] + a 2-acyl-sn-glycero-3-phospholipid + H(+) [RHEA:48228]
